Organism: Capronia coronata CBS 617.96. Proteins placed by automatic annotation (unreviewed entries).

Other members. Genes: A1O1_08484 (W9XSQ7), A1O1_03856 (W9YCZ0), A1O1_02623 (W9YX11)

Pathway: protein sumoylation (protein modification) in Capronia coronata CBS 617.96.
